L-tryptophan biosynthesis in Oceanipulchritudo coccoides

Class: Amino-acid biosynthesis. Proteins placed by automatic annotation (unreviewed entries).

Sub-pathway: L-tryptophan from chorismate
Step 1 of 5: anthranilate synthase (EC 4.1.3.27). Genes: trpE (G0Q06_01835, A0A6B2M099)
  chorismate + L-glutamine = anthranilate + pyruvate + L-glutamate + H(+) [RHEA:21732]
Step 2 of 5: anthranilate phosphoribosyltransferase (EC 2.4.2.18). Genes: trpD (G0Q06_11150, A0A6B2M5Q5)
  N-(5-phospho-beta-D-ribosyl)anthranilate + diphosphate = 5-phospho-alpha-D-ribose 1-diphosphate + anthranilate [RHEA:11768]
Step 3 of 5: phosphoribosylanthranilate isomerase (EC 5.3.1.24). Genes: trpF (G0Q06_04780, A0A6B2LYR5)
  N-(5-phospho-beta-D-ribosyl)anthranilate = 1-(2-carboxyphenylamino)-1-deoxy-D-ribulose 5-phosphate [RHEA:21540]
Step 4 of 5: indole-3-glycerol-phosphate synthase (EC 4.1.1.48). Genes: G0Q06_06065 (A0A6B2M2T3)
  1-(2-carboxyphenylamino)-1-deoxy-D-ribulose 5-phosphate + H(+) = (1S,2R)-1-C-(indol-3-yl)glycerol 3-phosphate + CO2 + H2O [RHEA:23476]
Step 5 of 5: tryptophan synthase (EC 4.2.1.20). Genes: trpA (G0Q06_05350, A0A6B2M0M5), trpB (G0Q06_13670, A0A6B2M3H9), trpB (G0Q06_13910, A0A6B2M6W3)
  (1S,2R)-1-C-(indol-3-yl)glycerol 3-phosphate + L-serine = D-glyceraldehyde 3-phosphate + L-tryptophan + H2O [RHEA:10532]
